Organism: Daucus carota
Source: MapMan bin assignment (PLAZA 5.0)

Subgroup 1 (7):
DCAR_017231, DCAR_011184, DCAR_026098, DCAR_032305, DCAR_016521, DCAR_021552, DCAR_011185

Subgroup 2 (6):
DCAR_009292, DCAR_014979, DCAR_030599, DCAR_027153, DCAR_017709, DCAR_024582

Subgroup 3 (6):
DCAR_003794, DCAR_007796, DCAR_009641, DCAR_013736, DCAR_016823, DCAR_019929

Subgroup 4 (41):
DCAR_021738, DCAR_027320, DCAR_020238, DCAR_017146, DCAR_017034, DCAR_017870, DCAR_022693, DCAR_011894, DCAR_007457, DCAR_030827, DCAR_026194, DCAR_005322, DCAR_015706, DCAR_021240, DCAR_026490, DCAR_021512, DCAR_021733, DCAR_011266, DCAR_010970, DCAR_007025, DCAR_018906, DCAR_008043, DCAR_001994, DCAR_029602, DCAR_012453,
DCAR_026488, DCAR_004077, DCAR_025406, DCAR_009745, DCAR_016124, DCAR_015857, DCAR_016587, DCAR_020104, DCAR_004083, DCAR_018184, DCAR_023810, DCAR_030746, DCAR_015425, DCAR_022096, DCAR_018705, DCAR_013712

Subgroup 5 (116):
DCAR_000627, DCAR_000632, DCAR_001172, DCAR_001427, DCAR_001500, DCAR_002541, DCAR_002542, DCAR_002543, DCAR_002825, DCAR_003316, DCAR_003361, DCAR_003459, DCAR_004293, DCAR_004666, DCAR_004667, DCAR_005366, DCAR_005439, DCAR_005796, DCAR_005797, DCAR_005881, DCAR_006005, DCAR_006131, DCAR_006907, DCAR_006912, DCAR_006951,
DCAR_006972, DCAR_007097, DCAR_007331, DCAR_007357, DCAR_007358, DCAR_007663, DCAR_008253, DCAR_008255, DCAR_008363, DCAR_008640, DCAR_008875, DCAR_009068, DCAR_009093, DCAR_009239, DCAR_009767, DCAR_010109, DCAR_010476, DCAR_010499, DCAR_011579, DCAR_011720, DCAR_012053, DCAR_012452, DCAR_012877, DCAR_013877, DCAR_013997,
DCAR_014718, DCAR_014897, DCAR_014978, DCAR_015036, DCAR_015175, DCAR_015176, DCAR_015321, DCAR_015762, DCAR_016088, DCAR_016706, DCAR_016726, DCAR_016793, DCAR_017116, DCAR_018107, DCAR_018323, DCAR_018473, DCAR_018947, DCAR_019014, DCAR_019172, DCAR_020105, DCAR_020233, DCAR_020606, DCAR_021279, DCAR_021361, DCAR_021674,
DCAR_021883, DCAR_022013, DCAR_022142, DCAR_022143, DCAR_022194, DCAR_022640, DCAR_023221, DCAR_023245, DCAR_023775, DCAR_023823, DCAR_024244, DCAR_024696, DCAR_024817, DCAR_024960, DCAR_025029, DCAR_025202, DCAR_027308, DCAR_027638, DCAR_027639, DCAR_027701, DCAR_028618, DCAR_028739, DCAR_028914, DCAR_029004, DCAR_029433,
DCAR_029667, DCAR_030365, DCAR_030366, DCAR_030371, DCAR_030429, DCAR_030506, DCAR_030507, DCAR_030508, DCAR_030709, DCAR_031088, DCAR_031365, DCAR_031558, DCAR_031721, DCAR_031722, DCAR_031724, DCAR_031725

Subgroup 6 (17):
DCAR_030573 DCAR_005764 DCAR_018814 DCAR_009829 DCAR_002898 DCAR_031023 DCAR_030205 DCAR_026762 DCAR_022737 DCAR_007152 DCAR_017710 DCAR_029817 DCAR_016557 DCAR_027120 DCAR_027415 DCAR_009291 DCAR_016438

Subgroup 7 (11):
DCAR_006597, DCAR_008925, DCAR_008926, DCAR_010601, DCAR_010733, DCAR_013661, DCAR_015249, DCAR_019854, DCAR_020323, DCAR_025256, DCAR_025881

Subgroup 8 (2):
DCAR_013797 DCAR_021056

Subgroup 9 (3):
DCAR_023682, DCAR_002763, DCAR_027130

Subgroup 10 (1):
DCAR_009753

Subgroup 11 (1):
DCAR_007158

MapMan bin: Protein homeostasis > ubiquitin-proteasome system > ubiquitin-fold protein conjugation > ubiquitin conjugation (ubiquitylation) > ubiquitin-ligase E3 activities > RING-domain E3 ligase activities
Identifier: 19.2.2.1.4.3
Parent bin: Protein homeostasis > ubiquitin-proteasome system > ubiquitin-fold protein conjugation > ubiquitin conjugation (ubiquitylation) > ubiquitin-ligase E3 activities
Child terms with annotated genes: Protein homeostasis > ubiquitin-proteasome system > ubiquitin-fold protein conjugation > ubiquitin conjugation (ubiquitylation) > ubiquitin-ligase E3 activities > RING-domain E3 ligase activities > RING-C2-class E3 ligase (7); Protein homeostasis > ubiquitin-proteasome system > ubiquitin-fold protein conjugation > ubiquitin conjugation (ubiquitylation) > ubiquitin-ligase E3 activities > RING-domain E3 ligase activities > E3 ubiquitin ligase (LOG2/LUL) (6); Protein homeostasis > ubiquitin-proteasome system > ubiquitin-fold protein conjugation > ubiquitin conjugation (ubiquitylation) > ubiquitin-ligase E3 activities > RING-domain E3 ligase activities > E3 ubiquitin ligase (BRG) (6); Protein homeostasis > ubiquitin-proteasome system > ubiquitin-fold protein conjugation > ubiquitin conjugation (ubiquitylation) > ubiquitin-ligase E3 activities > RING-domain E3 ligase activities > RING-HC-class E3 ligase (41); Protein homeostasis > ubiquitin-proteasome system > ubiquitin-fold protein conjugation > ubiquitin conjugation (ubiquitylation) > ubiquitin-ligase E3 activities > RING-domain E3 ligase activities > RING-H2-class ligase activities (116); Protein homeostasis > ubiquitin-proteasome system > ubiquitin-fold protein conjugation > ubiquitin conjugation (ubiquitylation) > ubiquitin-ligase E3 activities > RING-domain E3 ligase activities > RING-v-class E3 ligase (17); Protein homeostasis > ubiquitin-proteasome system > ubiquitin-fold protein conjugation > ubiquitin conjugation (ubiquitylation) > ubiquitin-ligase E3 activities > RING-domain E3 ligase activities > E3 ubiquitin ligase (SINA) (11); Protein homeostasis > ubiquitin-proteasome system > ubiquitin-fold protein conjugation > ubiquitin conjugation (ubiquitylation) > ubiquitin-ligase E3 activities > RING-domain E3 ligase activities > E3 ubiquitin ligase (DA2) (2); Protein homeostasis > ubiquitin-proteasome system > ubiquitin-fold protein conjugation > ubiquitin conjugation (ubiquitylation) > ubiquitin-ligase E3 activities > RING-domain E3 ligase activities > E3 ubiquitin ligase (PIR) (3); Protein homeostasis > ubiquitin-proteasome system > ubiquitin-fold protein conjugation > ubiquitin conjugation (ubiquitylation) > ubiquitin-ligase E3 activities > RING-domain E3 ligase activities > E3 ubiquitin ligase (FLY) (1); Protein homeostasis > ubiquitin-proteasome system > ubiquitin-fold protein conjugation > ubiquitin conjugation (ubiquitylation) > ubiquitin-ligase E3 activities > RING-domain E3 ligase activities > E3 ubiquitin ligase (SNIPER) (1)
